Tgfbr1
Organism: Mus musculus (translated from human by orthology)
Evidence: text mining, prediction, high-throughput screens or automatic expansion of pathway diagrams; not curated as such by hand
Identifier: Q64729
Protein name: TGF-beta receptor type-1

Text-mined or predicted regulation:
E2f4 (Transcription factor E2F4) regulates transcription of Tgfbr1 [HTRIdb, PAZAR, DoRothEA confidence D; PMID 17531812]
Ets1 (Protein C-ets-1) induces transcription of Tgfbr1 [ARACNe-GTEx, ExTRI, PAZAR, DoRothEA confidence D; PMID 18798011]
Foxh1 (Forkhead box protein H1) represses transcription of Tgfbr1 [GEREDB; PMID 11517165]
Six1 (Homeobox protein SIX1) induces transcription of Tgfbr1 [ExTRI; PMID 21056993]
Sp1 induces transcription of Tgfbr1 [ExTRI; PMID 15905358]
Transcription factors without a cited paper, each regulates transcription of Tgfbr1: Cebpa, Ctcf, Egr1, Fos, Foxa1, Gata2, Gata3, Hnf4a, Runx1, Stat1, Tfap2c, Znf263 [PAZAR, DoRothEA confidence D]; Ikzf1, Sox10, Tcf7 [ReMap, DoRothEA confidence D]; Stat5b [ARACNe-GTEx, ReMap, DoRothEA confidence C]
Phosphorylation at Ser165 by Zfyve9 [NCI-PID; PMID 12134149, 14718519]; Smad7 [NCI-PID; PMID 16571110]
Phosphorylation at Ser172 by Zfyve9 [NCI-PID; PMID 12134149, 14718519]; Smad7 [NCI-PID; PMID 16571110]
Phosphorylation at Thr176 by Zfyve9 [NCI-PID; PMID 12134149, 14718519]; Smad7 [NCI-PID; PMID 16571110]